nisoldipine pharmacodynamics pathway
Heterocephalus glaber, Rat Genome Database Pathway Ontology annotations

The pathway of nisoldipine-target interaction and of the biochemical or physiological responses to drug. Genetic variations can cause differences in the response of the organism to the drug.

Identifier: PW:0001902
Parent terms: is a nisoldipine drug pathway
Evidence codes: ISO sequence orthology

Genes annotated directly: ISO from SMPDB (57):
- Abcc8 (ATP binding cassette subfamily C member 8)
- Abcc9 (ATP binding cassette subfamily C member 9)
- Adrb1 (adrenoceptor beta 1)
- Agtr1 (angiotensin II receptor type 1)
- Atp1a1 (ATPase Na+/K+ transporting subunit alpha 1)
- Atp1a3 (ATPase Na+/K+ transporting subunit alpha 3)
- Atp1b1 (ATPase Na+/K+ transporting subunit beta 1)
- Atp1b2 (ATPase Na+/K+ transporting subunit beta 2)
- Atp1b3 (ATPase Na+/K+ transporting subunit beta 3)
- Atp1b4 (ATPase Na+/K+ transporting family member beta 4)
- Atp2a2 (ATPase sarcoplasmic/endoplasmic reticulum Ca2+ transporting 2)
- Cacna1c (calcium voltage-gated channel subunit alpha1 C)
- Cacna1g (calcium voltage-gated channel subunit alpha1 G)
- Cacna1h (calcium voltage-gated channel subunit alpha1 H)
- Cacna2d2 (calcium voltage-gated channel auxiliary subunit alpha2delta 2)
- Cacnb1 (calcium voltage-gated channel auxiliary subunit beta 1)
- Calm1 (calmodulin 1)
- Chrm2 (cholinergic receptor muscarinic 2)
- Dlg1 (discs large MAGUK scaffold protein 1)
- Fxyd2 (FXYD domain containing ion transport regulator 2)
- Hcn4 (hyperpolarization activated cyclic nucleotide gated potassium channel 4)
- Itpr1 (inositol 1,4,5-trisphosphate receptor type 1)
- Kcna5 (potassium voltage-gated channel subfamily A member 5)
- Kcnd3 (potassium voltage-gated channel subfamily D member 3)
- Kcne1 (potassium voltage-gated channel subfamily E regulatory subunit 1)
- Kcne2 (potassium voltage-gated channel subfamily E regulatory subunit 2)
- Kcnh2 (potassium voltage-gated channel subfamily H member 2)
- Kcnip2 (potassium voltage-gated channel interacting protein 2)
- Kcnj11 (potassium inwardly rectifying channel subfamily J member 11)
- Kcnj2 (potassium inwardly rectifying channel subfamily J member 2)
- Kcnj3 (potassium inwardly rectifying channel subfamily J member 3)
- Kcnj4 (potassium inwardly rectifying channel subfamily J member 4)
- Kcnj5 (potassium inwardly rectifying channel subfamily J member 5)
- Kcnj8 (potassium inwardly rectifying channel subfamily J member 8)
- Kcnk1 (potassium two pore domain channel subfamily K member 1)
- Kcnq1 (potassium voltage-gated channel subfamily Q member 1)
- LOC101710111 (sodium channel protein type 5 subunit alpha)
- LOC101721060 (sodium/potassium-transporting ATPase subunit alpha-4)
- Mylk (myosin light chain kinase)
- Plcb1 (phospholipase C beta 1)
- Pln (phospholamban)
- Prkaca (protein kinase cAMP-activated catalytic subunit alpha)
- Prkar1a (protein kinase cAMP-dependent type I regulatory subunit alpha)
- Ryr2 (ryanodine receptor 2)
- Slc8a1 (solute carrier family 8 member A1)
- Snta1 (syntrophin alpha 1)
- Sntb1 (syntrophin beta 1)
- Sntb2 (syntrophin beta 2)
- Tnnc1 (troponin C1, slow skeletal and cardiac type)
- Tnni1 (troponin I1, slow skeletal type)
- Tnni2 (troponin I2, fast skeletal type)
- Tnni3 (troponin I3, cardiac type)
- Tnnt1 (troponin T1, slow skeletal type)
- Tnnt2 (troponin T2, cardiac type)
- Tnnt3 (troponin T3, fast skeletal type)
- Tpm1 (tropomyosin 1)
- Tpm2 (tropomyosin 2)
